Organism: Cloacibacterium normanense NRS-1, genome GCF_003860565.1 (Bacteroidota); 9 of 12 orthologous groups of one pathway present.

- MenF, Isochorismate synthase (COG1169; EC 5.4.4.2): EB819_RS07350 (WP_069797025.1, 324 aa)
  chorismate = isochorismate
- MenD, 2-succinyl-5-enolpyruvyl-6-hydroxy-3-cyclohexene-1-carboxylate synthase (COG1165; EC 2.2.1.9): EB819_RS10565 (WP_069800450.1, 555 aa)
  isochorismate + 2-oxoglutarate + H(+) = 5-enolpyruvoyl-6-hydroxy-2-succinyl-cyclohex-3-ene-1-carboxylate + CO2
- MenH, 2-succinyl-6-hydroxy-2,4-cyclohexadiene-1-carboxylate synthase (COG0596; EC 4.2.99.20): EB819_RS00275 (WP_069797866.1, 260 aa), EB819_RS03375 (WP_069796496.1, 259 aa), EB819_RS07220 (WP_069796998.1, 257 aa), EB819_RS07235 (WP_069797004.1, 258 aa), EB819_RS10755 (WP_069797381.1, 253 aa)
  5-enolpyruvoyl-6-hydroxy-2-succinyl-cyclohex-3-ene-1-carboxylate = (1R,6R)-6-hydroxy-2-succinyl-cyclohexa-2,4-diene-1-carboxylate + pyruvate
- MenE/FadK, O-succinylbenzoic acid-CoA ligase (COG0318; EC 6.2.1.26): EB819_RS09700 (WP_069800564.1, 348 aa)
  2-succinylbenzoate + ATP + CoA = 2-succinylbenzoyl-CoA + AMP + diphosphate
- MenB, 1,4-dihydroxy-2-naphthoyl-CoA synthase (COG0447; EC 4.1.3.36): EB819_RS05540 (WP_069799231.1, 279 aa)
  2-succinylbenzoyl-CoA + H(+) = 1,4-dihydroxy-2-naphthoyl-CoA + H2O
- FadM, 1,4-dihydroxy-2-naphthoyl-CoA hydrolase (COG0824; EC 3.1.2.28): EB819_RS02630 (WP_069797672.1, 126 aa), EB819_RS03985 (WP_069798236.1, 136 aa), EB819_RS09880 (WP_124878798.1, 159 aa), EB819_RS11800 (WP_069799672.1, 166 aa)
  1,4-dihydroxy-2-naphthoyl-CoA + H2O = 1,4-dihydroxy-2-naphthoate + CoA + H(+)
- MenA, 1,4-dihydroxy-2-naphthoate polyprenyltransferase (COG1575; EC 2.5.1.74): EB819_RS05535 (WP_069799233.1, 309 aa)
  an all-trans-polyprenyl diphosphate + 1,4-dihydroxy-2-naphthoate + H(+) = a 2-demethylmenaquinol + CO2 + diphosphate
- Add, 6-amino-6-deoxyfutalosine deaminase (COG1816; EC 3.5.4.40): EB819_RS06855 (WP_069798046.1, 332 aa)
  6-amino-6-deoxyfutalosine + H2O + H(+) = futalosine + NH4(+)
- MtnN, Futalosine hydrolase (COG0775; EC 3.2.2.26): EB819_RS11175 (WP_069799890.1, 192 aa)
  futalosine + H2O = dehypoxanthine futalosine + hypoxanthine
Not found in this genome: MenC (COG1441), MqnA (COG1427), MqnD (COG2107)

Pathway or system: Menaquinone biosynthesis.
